L-lysine biosynthesis via DAP pathway in Robinsoniella peoriensis

Class: Amino-acid biosynthesis. Proteins placed by automatic annotation (unreviewed entries).

Sub-pathway: (S)-tetrahydrodipicolinate from L-aspartate
Step 1 of 4: aspartate kinase (EC 2.7.2.4). Genes: lysC (DSM106044_03983, A0A4U8QBE8), yclM (DSM106044_00459, A0A4U8QC75)
  L-aspartate + ATP = 4-phospho-L-aspartate + ADP [RHEA:23776]
Step 3 of 4: 4-hydroxy-tetrahydrodipicolinate synthase (EC 4.3.3.7). Genes: dapA_3 (DSM106044_02511, A0A4U8Q825), dapA_2 (DSM106044_01457, A0A4U8Q9P7)
  L-aspartate 4-semialdehyde + pyruvate = (2S,4S)-4-hydroxy-2,3,4,5-tetrahydrodipicolinate + H2O + H(+) [RHEA:34171]
Step 4 of 4: 4-hydroxy-tetrahydrodipicolinate reductase (EC 1.17.1.8). Genes: dapB (DSM106044_01458, A0A4V6HS58)
  (S)-2,3,4,5-tetrahydrodipicolinate + NADP(+) + H2O = (2S,4S)-4-hydroxy-2,3,4,5-tetrahydrodipicolinate + NADPH + H(+) [RHEA:35331]
  (S)-2,3,4,5-tetrahydrodipicolinate + NAD(+) + H2O = (2S,4S)-4-hydroxy-2,3,4,5-tetrahydrodipicolinate + NADH + H(+) [RHEA:35323]

Sub-pathway: DL-2,6-diaminopimelate from (S)-tetrahydrodipicolinate
Step 1 of 1: diaminopimelate dehydrogenase (EC 1.4.1.16). Genes: ddh (DSM106044_03257, A0A4U8Q4W8)
  meso-2,6-diaminopimelate + NADP(+) + H2O = (S)-2-amino-6-oxoheptanedioate + NH4(+) + NADPH + H(+) [RHEA:13561]

Sub-pathway: LL-2,6-diaminopimelate from (S)-tetrahydrodipicolinate (aminotransferase route)
Step 1 of 1: LL-diaminopimelate aminotransferase (EC 2.6.1.83). Genes: dapL_2 (DSM106044_04291, A0A4U8Q2I7)
  (2S,6S)-2,6-diaminopimelate + 2-oxoglutarate = (S)-2,3,4,5-tetrahydrodipicolinate + L-glutamate + H2O + H(+) [RHEA:23988]

Sub-pathway: DL-2,6-diaminopimelate from LL-2,6-diaminopimelate
Step 1 of 1: diaminopimelate epimerase (EC 5.1.1.7). Genes: dapF_2 (DSM106044_04290, A0A4U8Q2M2), dapF_1 (DSM106044_04103, A0A4U8Q2Y8)
  (2S,6S)-2,6-diaminopimelate = meso-2,6-diaminopimelate [RHEA:15393]

Sub-pathway: L-lysine from DL-2,6-diaminopimelate
Step 1 of 1: diaminopimelate decarboxylase (EC 4.1.1.20). Genes: lysA_1 (DSM106044_03308, A0A4U8Q4U0)
  meso-2,6-diaminopimelate + H(+) = L-lysine + CO2 [RHEA:15101]
